243061.5 (emmamglass/ProbioticsAndWomensHealth): Phenylalanine metabolism
Organism: Mycobacterium sherrisii
30 reactions and 106 genes.
The model file names no subsystems; reactions are grouped by the subsystem or pathway that their identifiers have in BiGG, VMH, KEGG or MetaCyc, so a group may be only a fragment of its pathway.
Identifiers like mgro:FZ046_12720 are KEGG genes, often of other species, which seem to stand in for this genome's matching genes.

reaction | equation | compartment | EC | gene rule | PMID
rxn04601_c: 3-(3-Hydroxyphenyl)Propanoate,Nadh:Oxygen Oxidoreductase (2-Hydroxylating) | NADH + O2 + H+ + Dihydro-3-coumaric acid => H2O + NAD + 2,3-Dihydroxyphenylpropanoate | cytosol | 1.14.13.127 | mgro:FZ046_12720 or roo:G5S37_12710 or mft:XA26_21670 or bmj:BMULJ_00873 or mfj:MFLOJ_43000 | -
rxn03038_c: 2,3-dihydroxypheylpropionate 1,2-dioxygenase | O2 + 2,3-Dihydroxyphenylpropanoate => H+ + 2-Hydroxy-6-oxonona-2,4-diene-1,9-dioate | cytosol | 1.13.11.16 | mfj:MFLOJ_43010 | -
rxn01895_c: 2-Hydroxy-6-Oxonona-2,4-Diene-1,9-Dioate Succinylhydrolase | 2-Hydroxy-6-oxonona-2,4-diene-1,9-dioate + H2O => Succinate + H+ + Oxopent-4-enoate | cytosol | 3.7.1.-, 3.7.1.14 | mpa:MAP_0740c or tcu:Tcur_3522 or mfj:MFLOJ_42990 or niw:Nisw_08475 | -
rxn01893_c: 2-oxopent-4-enoate hydratase | Oxopent-4-enoate + H2O <=> 4-Hydroxy-2-oxovalerate | cytosol | 4.2.1.80 | miz:BAB75_13820 or mshg:MSG_04521 | -
rxn00540_c: 4-Hydroxy-2-Oxopentanoate Pyruvate-Lyase (Acetaldehyde-Forming) | Pyruvate + Acetaldehyde <=> 4-Hydroxy-2-oxovalerate | cytosol | 4.1.3.39 | mft:XA26_21640 or mfj:MFLOJ_41030 | -
rxn04602_c: (2E)-3-(3-Hydroxyphenyl)Prop-2-Enoate,Nadh:Oxygen Oxidoreductase (2-Hydroxylating) | 3-Coumaric acid + NADH + O2 + H+ => 2,3-dihydroxicinnamic acid + H2O + NAD | cytosol | 1.14.13.127 | mgro:FZ046_12720 or roo:G5S37_12710 or mft:XA26_21670 or bmj:BMULJ_00873 or mfj:MFLOJ_43000 | -
rxn04603_c: 2,3-dihydroxycinnamate 1,2-dioxygenase | O2 + 2,3-dihydroxicinnamic acid => 2-Hydroxy-6-ketononatrienedioate + H+ | cytosol | 1.13.11.16 | mfj:MFLOJ_43010 | -
rxn04604_c: 2-hydroxy-6-ketononotrienedioate hydrolase | 2-Hydroxy-6-ketononatrienedioate + H2O => H+ + Fumarate + Oxopent-4-enoate | cytosol | 3.7.1.-, 3.7.1.14 | mpa:MAP_0740c or tcu:Tcur_3522 or mfj:MFLOJ_42990 or niw:Nisw_08475 | -
rxn04598_c: trans-Cinnamate,NADH:oxygen oxidoreductase (2,3-hydroxylating) | (E)-Cinnamate + NADH + O2 + H+ => cis-3-(3-Carboxyethenyl)-3,5-cyclohexadiene-1,2-diol + NAD | cytosol | 1.14.12.19 | rub:GBA63_09830 or nod:FOH10_00640 or mfj:MFLOJ_25870 or mmai:sS8_2519 or mid:MIP_03989 | -
rxn04597_c: 3-phenylpropanoate,NADH:oxygen oxidoreductase (2,3-hydroxylating) | Phenylpropanoate + NADH + O2 + H+ => cis-3-(3-carboxyethyl)-3,5-cyclohexadiene-1,2-diol + NAD | cytosol | 1.14.12.19 | rub:GBA63_09830 or nod:FOH10_00640 or mfj:MFLOJ_25870 or mmai:sS8_2519 or mid:MIP_03989 | -
rxn38254_c: Phenylalanine Transaminase | Phenylpyruvate + L-Glutamate <=> L-Phenylalanine + 2-Oxoglutarate | cytosol | 2.6.1.1, 2.6.1.5, 2.6.1.57 | mfj:MFLOJ_25140 or mthr:MSTHT_0837 or mfj:MFLOJ_36910 or mfj:MFLOJ_00710 or mfj:MFLOJ_09970 | -
rxn32630_c: L-Phenylalanine:Oxygen Oxidoreductase (Decarboxylating) | O2 + L-Phenylalanine => H2O + CO2 + 2-Phenylacetamide | cytosol | 1.11.1.21, 1.11.1.7, 1.13.12.9 | mid:MIP_03589 | -
rxn32389_c: 2-phenylacetamide amidohydrolase | 2-Phenylacetamide + H2O + H+ <=> PACT + NH3 | cytosol | 3.5.1.4 | mfj:MFLOJ_16190 or lagg:B0E33_10030 or mfj:MFLOJ_53670 or mfj:MFLOJ_49270 | -
rxn29989_c: Aldehyde Dehydrogenase (Phenylacetaldehyde, Nad) | alpha-Tolualdehyde + H2O + NAD <=> NADH + H+ + PACT | cytosol | 1.2.1.39, 1.2.1.5 | mid:MIP_03617 or rhw:BFN03_11900 or mit:OCO_20620 | -
rxn30045_c: Phenylacetate-Coa Ligase | ATP + CoA + PACT => PPi + AMP + 2 H+ + Phenylacetyl-CoA | cytosol | 6.2.1.30 | dwd:DSCW_47150 | -
rxn16679_c: Phenylacetyl-Coa:Oxygen Oxidoreductase (1,2-Epoxidizing) | Phenylacetyl-CoA + NADPH + O2 + H+ => 2-(1,2-Epoxy-1,2-dihydrophenyl)acetyl-CoA + H2O + NADP | cytosol | 1.14.13.149 | sfk:KY5_4108c or npn:JI59_20045 | -
rxn04999_c: phenylacetyl-CoA:quinone oxidoreductase | 2 Chinone + H2O + Phenylacetyl-CoA <=> Phenylglyoxylyl-CoA + 2 Quinol | cytosol | 1.17.5.1 | shd:SUTH_01621 or doe:DENOEST_1290 or azi:AzCIB_2846 | -
rxn05047_c: phenylglyoxylyl-CoA hydrolase | H2O + Phenylglyoxylyl-CoA => Benzoylformate + CoA + H+ | cytosol | 3.1.2.25 | shd:SUTH_01621 or doe:DENOEST_1290 or azi:AzCIB_2846 | -
rxn16681_c: R09840 | H2O + Phenylacetyl-CoA => 2-phenylacetate + CoA + H+ | cytosol | 3.1.2.- | fre:Franean1_3939 or mrh:MycrhN_4958 | -
rxn01841_c: Aldehyde:NADP+ oxidoreductase | H2O + NADP + alpha-Tolualdehyde <=> NADPH + H+ + PACT | cytosol | 1.2.1.5 | rhw:BFN03_11900 | -
rxn37816_c: 2,3-Dehydroadipyl-Coa Hydratase | (3S)-3-Hydroxyadipyl-CoA <=> 5-Carboxy-2-pentenoyl-CoA + H2O | cytosol | 4.2.1.17 | myo:OEM_26330 or mfj:MFLOJ_26000 or mye:AB431_01850 or mav:MAV_4951 or mav:MAV_1028 or mfj:MFLOJ_11180 or mshg:MSG_04737 or mfj:MFLOJ_47140 or mid:MIP_01012 or mchi:AN480_04935 or mfj:MFLOJ_26370 or mkn:MKAN_13990 or mfj:MFLOJ_41480 or mmv:MYCMA_0431 or mfj:MFLOJ_17980 or hyz:AXW84_08560 or mfj:MFLOJ_25980 or mfj:MFLOJ_45810 or mfj:MFLOJ_55030 or cdn:BN940_16511 or mshg:MSG_03954 or mfj:MFLOJ_30940 or mpa:MAP_0683 or mkn:MKAN_18175 or mfj:MFLOJ_40860 or mfj:MFLOJ_07420 or mfj:MFLOJ_05350 or dex:HWD60_13890 or sphr:BSY17_3474 or mpa:MAP_1486c or mhas:MHAS_00736 or mcht:MCHIJ_42380 or mfj:MFLOJ_50720 or mshg:MSG_03862 or mfj:MFLOJ_14000 or mshg:MSG_01732 or mshg:MSG_04212 or mfj:MFLOJ_51890 | -
rxn38535_c: 3-oxo-5,6-dehydrosuberyl-CoA thiolase | (5Z)-7-carboxy-3-oxohept-5-enoyl-CoA + CoA <=> Acetyl-CoA + 5-Carboxy-2-pentenoyl-CoA | cytosol | 2.3.1.16 | amyy:YIM_36795 or amd:AMED_1060 or psuu:Psuf_001480 or aori:SD37_15435 or mfj:MFLOJ_50700 or aalg:AREALGSMS7_02917 or amyc:CU254_03725 or keb:GXN75_03350 | -
rxn00598_c: Succinyl-CoA:acetyl-CoA C-acyltransferase | Acetyl-CoA + Succinyl-CoA <=> 3-Oxoadipyl-CoA + CoA | cytosol | 2.3.1.-, 2.3.1.16, 2.3.1.174 | mfj:MFLOJ_43380 or mfj:MFLOJ_21570 or mfj:MFLOJ_15220 or pdx:Psed_4000 or mmal:CKJ54_19175 or mfj:MFLOJ_55850 or mit:OCO_20840 or mfj:MFLOJ_47960 | -
rxn37809_c: 3-Hydroxyadipyl-Coa Dehydrogenase | NAD + (3S)-3-Hydroxyadipyl-CoA <=> 3-Oxoadipyl-CoA + NADH + H+ | cytosol | 1.1.1.157, 1.1.1.35 | mfj:MFLOJ_27850 or mfj:MFLOJ_21510 or mshg:MSG_04212 | -
rxn32711_c: Acetaldehyde Dehydrogenase (Acetylating) | NAD + CoA + Acetaldehyde <=> NADH + Acetyl-CoA + H+ | cytosol | 1.2.1.10 | mll:B1R94_19670 or mfj:MFLOJ_41020 | -
rxn33688_c: Caffeoyl-CoA O-methyltransferase | Caffeoyl-CoA + S-Adenosyl-L-methionine <=> Feruloyl-CoA + S-Adenosyl-homocysteine + H+ | cytosol | 2.1.1.104 | pste:PSTEL_10895 or rrs:RoseRS_2965 or opr:Ocepr_0065 | -
rxn16678_c: 2-(1,2-Epoxy-1,2-Dihydrophenyl)Acetyl-Coa Isomerase | 2-Oxepin-2(3H)-ylideneacetyl-CoA => 2-(1,2-Epoxy-1,2-dihydrophenyl)acetyl-CoA | cytosol | 5.3.3.18 | amyy:YIM_36795 or amd:AMED_1060 or psuu:Psuf_001480 or aori:SD37_15435 or mfj:MFLOJ_50700 or aalg:AREALGSMS7_02917 or amyc:CU254_03725 or keb:GXN75_03350 | -
rxn38314_c: Phenylpyruvate Dioxygenase | O2 + Phenylpyruvate => 2-Hydroxyphenylacetate + CO2 | cytosol | 1.13.11.27 | paut:Pdca_45190 or rfa:A3L23_03715 | -
rxn19157_c: Aminephen-Rxn.P | Phenethylamine + H2O + O2 => NH3 + H2O2 + alpha-Tolualdehyde | cytosol | 1.4.3.21, 1.4.3.4, 1.4.3.6 | mfj:MFLOJ_47730 or mfj:MFLOJ_20310 | -
rxn01037_c: N-Benzoylglycine amidohydrolase | Hippurate + H2O <=> Glycine + Benzoate | cytosol | 3.5.1.32 | cser:CCO03_03485 | -

Genes: mgro:FZ046_12720, roo:G5S37_12710, mft:XA26_21670, bmj:BMULJ_00873, mfj:MFLOJ_43000, rub:GBA63_09830, nod:FOH10_00640, mfj:MFLOJ_25870, mmai:sS8_2519, mid:MIP_03989, mfj:MFLOJ_25140, mthr:MSTHT_0837, mfj:MFLOJ_36910, mfj:MFLOJ_00710, mfj:MFLOJ_09970, myo:OEM_26330, mfj:MFLOJ_26000, mye:AB431_01850, mav:MAV_4951, mav:MAV_1028, mfj:MFLOJ_11180, mshg:MSG_04737, mfj:MFLOJ_47140, mid:MIP_01012, mchi:AN480_04935, mfj:MFLOJ_26370, mkn:MKAN_13990, mfj:MFLOJ_41480, mmv:MYCMA_0431, mfj:MFLOJ_17980, hyz:AXW84_08560, mfj:MFLOJ_25980, mfj:MFLOJ_45810, mfj:MFLOJ_55030, cdn:BN940_16511, mshg:MSG_03954, mfj:MFLOJ_30940, mpa:MAP_0683, mkn:MKAN_18175, mfj:MFLOJ_40860, mfj:MFLOJ_07420, mfj:MFLOJ_05350, dex:HWD60_13890, sphr:BSY17_3474, mpa:MAP_1486c, mhas:MHAS_00736, mcht:MCHIJ_42380, mfj:MFLOJ_50720, mshg:MSG_03862, mfj:MFLOJ_14000, mshg:MSG_01732, mshg:MSG_04212, mfj:MFLOJ_51890, sfk:KY5_4108c, npn:JI59_20045, pste:PSTEL_10895, rrs:RoseRS_2965, opr:Ocepr_0065, miz:BAB75_13820, mshg:MSG_04521, mpa:MAP_0740c, tcu:Tcur_3522, mfj:MFLOJ_42990, niw:Nisw_08475, mfj:MFLOJ_16190, lagg:B0E33_10030, mfj:MFLOJ_53670, mfj:MFLOJ_49270, amyy:YIM_36795, amd:AMED_1060, psuu:Psuf_001480, aori:SD37_15435, mfj:MFLOJ_50700, aalg:AREALGSMS7_02917, amyc:CU254_03725, keb:GXN75_03350, paut:Pdca_45190, rfa:A3L23_03715, mid:MIP_03617, rhw:BFN03_11900, mit:OCO_20620, mfj:MFLOJ_27850, mfj:MFLOJ_21510, shd:SUTH_01621, doe:DENOEST_1290, azi:AzCIB_2846, mfj:MFLOJ_43380, mfj:MFLOJ_21570, mfj:MFLOJ_15220, pdx:Psed_4000, mmal:CKJ54_19175, mfj:MFLOJ_55850, mit:OCO_20840, mfj:MFLOJ_47960, fre:Franean1_3939, mrh:MycrhN_4958, dwd:DSCW_47150, mfj:MFLOJ_47730, mfj:MFLOJ_20310, cser:CCO03_03485, mfj:MFLOJ_43010, mid:MIP_03589, mft:XA26_21640, mfj:MFLOJ_41030, mll:B1R94_19670, mfj:MFLOJ_41020